Organism: Tabrizicola piscis K13M18, genome GCF_003940805.1 (Alphaproteobacteria); 9 of 9 orthologous groups of one pathway present.

- LpxA, Acyl-[acyl carrier protein]--UDP-N-acetylglucosamine O-acyltransferase (COG1043; EC 2.3.1.129): EI545_RS01180 (WP_125323764.1, 265 aa)
  a (3R)-hydroxyacyl-[ACP] + UDP-N-acetyl-alpha-D-glucosamine = a UDP-3-O-[(3R)-3-hydroxyacyl]-N-acetyl-alpha-D-glucosamine + holo-[ACP]
- LpxC, UDP-3-O-acyl-N-acetylglucosamine deacetylase (COG0774; EC 3.5.1.108): EI545_RS16910 (WP_125326547.1, 306 aa)
  a UDP-3-O-[(3R)-3-hydroxyacyl]-N-acetyl-alpha-D-glucosamine + H2O = a UDP-3-O-[(3R)-3-hydroxyacyl]-alpha-D-glucosamine + acetate
- LpxD, UDP-3-O-[3-hydroxymyristoyl] glucosamine N-acyltransferase (COG1044; EC 2.3.1.191): EI545_RS20215 (WP_125327153.1, 363 aa)
  a UDP-3-O-[(3R)-3-hydroxyacyl]-alpha-D-glucosamine + a (3R)-hydroxyacyl-[ACP] = a UDP-2-N,3-O-bis[(3R)-3-hydroxyacyl]-alpha-D-glucosamine + holo-[ACP] + H(+)
- LpxB, Lipid A disaccharide synthetase (COG0763; EC 2.4.1.182): EI545_RS01170 (WP_125323763.1, 382 aa)
  a lipid X + a UDP-2-N,3-O-bis[(3R)-3-hydroxyacyl]-alpha-D-glucosamine = a lipid A disaccharide + UDP + H(+)
- LpxK, Tetraacyldisaccharide-1-P 4'-kinase (Lipid A 4'-kinase) (COG1663; EC 2.7.1.130): EI545_RS11985 (WP_125325691.1, 330 aa)
  a lipid A disaccharide + ATP = a lipid IVA + ADP + H(+)
- KdsA, 3-deoxy-D-manno-octulosonic acid (KDO) 8-phosphate synthase (COG2877; EC 2.5.1.55): EI545_RS01980 (WP_125327192.1, 276 aa)
  D-arabinose 5-phosphate + phosphoenolpyruvate + H2O = 3-deoxy-alpha-D-manno-2-octulosonate-8-phosphate + phosphate
- KdsB, CMP-2-keto-3-deoxyoctulosonic acid synthetase (COG1212; EC 2.7.7.38): EI545_RS10490 (WP_125325427.1, 269 aa)
  3-deoxy-alpha-D-manno-oct-2-ulosonate + CTP = CMP-3-deoxy-beta-D-manno-octulosonate + diphosphate
- KdtA, 3-deoxy-D-manno-octulosonic-acid transferase (COG1519; EC 2.4.99.12;EC 2.4.99.13): EI545_RS04030 (WP_125324278.1, 440 aa), EI545_RS04035 (WP_245990275.1, 417 aa), EI545_RS11990 (WP_125325692.1, 398 aa)
  a lipid IVA + CMP-3-deoxy-beta-D-manno-octulosonate = an alpha-Kdo-(2->6)-lipid IVA + CMP + H(+); an alpha-Kdo-(2->6)-lipid IVA + CMP-3-deoxy-beta-D-manno-octulosonate = an alpha-Kdo-(2->4)-alpha-Kdo-(2->6)-lipid IVA + CMP + H(+)
- LpxP, Palmitoleoyl-ACP: Kdo2-lipid-IV acyltransferase (COG1560; EC 2.3.1.242): EI545_RS18110 (WP_125326764.1, 296 aa)
  (9Z)-hexadecenoyl-[ACP] + alpha-Kdo-(2->4)-alpha-Kdo-(2->6)-lipid IVA (E. coli) = (9Z)-hexadecenoyl-(Kdo)2-lipid IVA (E. coli) + holo-[ACP]

Pathway or system: Lipid A biosynthesis.
